One subsystem of AGORA2 Prevotella copri CB7 DSM 18205, a genome-scale metabolic model of Prevotella copri CB7 DSM 18205, version 2.01: 4 reactions and 5 genes.
Reactions are grouped by the subsystem they have in other AGORA2 strains.

- H+ + Oxaloacetate → CO2 + Pyruvate in the cytoplasm. Oxaloacetate Decarboxylase (EC 1.1.1.38, 1.1.1.40, 4.1.1.-, 4.1.1.3), encoded by 537011.5.peg.2105 or 537011.5.peg.2903. KEGG R00219; MetaNetX MNXR102097.
- ATP + D-glycerate → 3-Phospho-D-glycerate + ADP + H+ in the cytoplasm. ATP:(R)-Glycerate 3-Phosphotransferase Ec:2.7.1.31, encoded by 537011.5.peg.2851. MetaNetX MNXR2756.
- Isocitrate + NADP+ ⇌ oxalatosuccinate(3-) + H+ + NADPH in the cytoplasm. Isocitrate:NADP+ Oxidoreductase (Decarboxylating) Ec:1.1.1.42, encoded by 537011.5.peg.1876 or 537011.5.peg.4629. KEGG R01899; MetaNetX MNXR105340.
- oxalatosuccinate(3-) + H+ → 2-Oxoglutarate + CO2 in the cytoplasm. Oxalosuccinate:NADP+ Oxidoreductase (Decarboxylating) Ec:1.1.1.42, encoded by 537011.5.peg.1876 or 537011.5.peg.4629. KEGG R00268; MetaNetX MNXR105305.

Genes: 537011.5.peg.2105, 537011.5.peg.2903, 537011.5.peg.1876, 537011.5.peg.4629, 537011.5.peg.2851

Subsystem: Unassigned